A KEGG organism pathway
Organism: Paraglaciecola hydrolytica S66
Projected from a reference pathway through KEGG orthologs, so not all of it need apply to this organism.
Only part of this genome's gene assignments is listed here.

## Reactions
- Sulfate <=> Adenylyl sulfate. ATP + Sulfate <=> Diphosphate + Adenylyl sulfate (R00529, EC 2.7.7.4). Catalysed by sulfate adenylyltransferase subunit 2: AX660_08090.

The pathway described above: Sulfur metabolism - Paraglaciecola hydrolytica S66
KEGG pathway phyd00920
Class: Metabolism > Energy metabolism
